AGORA2 Enterococcus faecalis ERR2230129: ROS detoxification
Organism: Enterococcus faecalis ERR2230129
3 reactions and 3 genes.

1. Superoxide Dismutase, EC 1.15.1.1
   2 H+ + 2 superoxide → Hydrogen peroxide + O2  (cytosol)
   Genes: ERR2230129.contigs.RAST.CDS.2541

2. hydrogen peroxide reductase (thioredoxin), EC 1.11.1.7
   Hydrogen peroxide + Reduced thioredoxin → 2 H2O + Oxidized thioredoxin  (cytosol)
   Genes: ERR2230129.contigs.RAST.CDS.2274

3. Hydrogen-Peroxide:Hydrogen-Peroxide Oxidoreductase Ec:1.11.1.6
   2 Hydrogen peroxide → 2 H2O + O2  (cytosol)
   Genes: ERR2230129.contigs.RAST.CDS.2155